Organism: Paenibacillus algicola. Proteins placed by automatic annotation (unreviewed entries).

Other members. Genes: efp (E6C60_1738, A0A4P8XJL0)

Pathway: polypeptide chain elongation (protein biosynthesis) in Paenibacillus algicola.
